Organism: Tolypocladium paradoxum. Proteins placed by automatic annotation (unreviewed entries).

Member: 2-(3-amino-3-carboxypropyl)histidine synthase (EC 2.5.1.108). Genes: TPAR_07463 (A0A2S4KQ69)
  L-histidyl-[translation elongation factor 2] + S-adenosyl-L-methionine = 2-[(3S)-amino-3-carboxypropyl]-L-histidyl-[translation elongation factor 2] + S-methyl-5'-thioadenosine + H(+) [RHEA:36783]
Member: diphthine methyl ester synthase (EC 2.1.1.314). Genes: TPAR_01422 (A0A2S4L7E9)
  2-[(3S)-amino-3-carboxypropyl]-L-histidyl-[translation elongation factor 2] + 4 S-adenosyl-L-methionine = diphthine methyl ester-[translation elongation factor 2] + 4 S-adenosyl-L-homocysteine + 3 H(+) [RHEA:42652]
Other members. Genes: TPAR_07708 (A0A2S4KPE7), TPAR_01543 (A0A2S4L763)

Pathway: peptidyl-diphthamide biosynthesis (protein modification) in Tolypocladium paradoxum.
